# Virion - Flavivirus and Alphavirus - Tetraodon nigroviridis (spotted green pufferfish)
KEGG pathway tng03264
Organism: Tetraodon nigroviridis (spotted green pufferfish) (Eukaryotes > Animals > Fishes > other Teleostei)
Genes are placed on KEGG's reference pathway by orthology. The organism may not use every step.
Only part of this genome's gene assignments is listed here.
Class: Genetic Information Processing > Information processing in viruses

Genes
GSTEN00003677G001: unnamed protein product [K05116; EC 2.7.10.1]
GSTEN00004101G001: unnamed protein product [K17080]
GSTEN00013980G001: unnamed protein product [K24402]
GSTEN00023576G001: unnamed protein product [K24402]
